Pathway: Fatty acid degradation - Chitinimonas koreensis
KEGG pathway cks00071
Organism: Chitinimonas koreensis (Prokaryotes > Bacteria > Betaproteobacteria > Chitinimonas)
The steps and any description are KEGG's general ones. This genome's genes are matched to them by orthology.
Class: Metabolism > Lipid metabolism

beta-Oxidation (module M00087, complete in this genome)
(1) Palmitoyl-CoA => trans-Hexadec-2-enoyl-CoA. Palmitoyl-CoA + FAD <=> trans-Hexadec-2-enoyl-CoA + FADH2 (R01279, EC 1.3.8.7, 1.3.8.8). Catalysed by acyl-CoA dehydrogenase: H9L41_23010; long-chain-acyl-CoA dehydrogenase: H9L41_19065.
(2) trans-Hexadec-2-enoyl-CoA <=> (S)-3-Hydroxyhexadecanoyl-CoA. (S)-3-Hydroxyhexadecanoyl-CoA <=> trans-Hexadec-2-enoyl-CoA + H2O (R04738, EC 4.2.1.17). Catalysed by 3-hydroxyacyl-CoA dehydrogenase / enoyl-CoA hydratase / 3-hydroxybutyryl-CoA epimerase: H9L41_19050.
(3) (S)-3-Hydroxyhexadecanoyl-CoA <=> 3-Oxopalmitoyl-CoA. (S)-3-Hydroxyhexadecanoyl-CoA + NAD+ <=> 3-Oxopalmitoyl-CoA + NADH + H+ (R04737, EC 1.1.1.35). Catalysed by 3-hydroxyacyl-CoA dehydrogenase / enoyl-CoA hydratase / 3-hydroxybutyryl-CoA epimerase: H9L41_19050.
(4) 3-Oxopalmitoyl-CoA <=> Tetradecanoyl-CoA + Acetyl-CoA. Tetradecanoyl-CoA + Acetyl-CoA <=> CoA + 3-Oxopalmitoyl-CoA (R03991, EC 2.3.1.16). Catalysed by acetyl-CoA acyltransferase: H9L41_16355.
(5) Tetradecanoyl-CoA => trans-Tetradec-2-enoyl-CoA. Tetradecanoyl-CoA + FAD <=> trans-Tetradec-2-enoyl-CoA + FADH2 (R03990, EC 1.3.8.7, 1.3.8.8). Catalysed by acyl-CoA dehydrogenase: H9L41_23010; long-chain-acyl-CoA dehydrogenase: H9L41_19065.
(6) trans-Tetradec-2-enoyl-CoA <=> (S)-3-Hydroxytetradecanoyl-CoA. (S)-3-Hydroxytetradecanoyl-CoA <=> trans-Tetradec-2-enoyl-CoA + H2O (R04740, EC 4.2.1.17). Catalysed by 3-hydroxyacyl-CoA dehydrogenase / enoyl-CoA hydratase / 3-hydroxybutyryl-CoA epimerase: H9L41_19050.
(7) (S)-3-Hydroxytetradecanoyl-CoA <=> 3-Oxotetradecanoyl-CoA. (S)-3-Hydroxytetradecanoyl-CoA + NAD+ <=> 3-Oxotetradecanoyl-CoA + NADH (R04739, EC 1.1.1.35). Catalysed by 3-hydroxyacyl-CoA dehydrogenase / enoyl-CoA hydratase / 3-hydroxybutyryl-CoA epimerase: H9L41_19050.
(8) 3-Oxotetradecanoyl-CoA <=> Lauroyl-CoA + Acetyl-CoA. Lauroyl-CoA + Acetyl-CoA <=> CoA + 3-Oxotetradecanoyl-CoA (R03858, EC 2.3.1.16). Catalysed by acetyl-CoA acyltransferase: H9L41_16355.
(9) Lauroyl-CoA => 2-trans-Dodecenoyl-CoA. Lauroyl-CoA + FAD <=> 2-trans-Dodecenoyl-CoA + FADH2 (R03857, EC 1.3.8.7, 1.3.8.8). Catalysed by acyl-CoA dehydrogenase: H9L41_23010; long-chain-acyl-CoA dehydrogenase: H9L41_19065.
(10) 2-trans-Dodecenoyl-CoA <=> (S)-3-Hydroxydodecanoyl-CoA. (S)-3-Hydroxydodecanoyl-CoA <=> 2-trans-Dodecenoyl-CoA + H2O (R04170, EC 4.2.1.17). Catalysed by 3-hydroxyacyl-CoA dehydrogenase / enoyl-CoA hydratase / 3-hydroxybutyryl-CoA epimerase: H9L41_19050.
(11) (S)-3-Hydroxydodecanoyl-CoA <=> 3-Oxododecanoyl-CoA. (S)-3-Hydroxydodecanoyl-CoA + NAD+ <=> 3-Oxododecanoyl-CoA + NADH + H+ (R04741, EC 1.1.1.35). Catalysed by 3-hydroxyacyl-CoA dehydrogenase / enoyl-CoA hydratase / 3-hydroxybutyryl-CoA epimerase: H9L41_19050.
(12) 3-Oxododecanoyl-CoA <=> Decanoyl-CoA + Acetyl-CoA. Decanoyl-CoA + Acetyl-CoA <=> CoA + 3-Oxododecanoyl-CoA (R04742, EC 2.3.1.16). Catalysed by acetyl-CoA acyltransferase: H9L41_16355.
(13) Decanoyl-CoA => trans-Dec-2-enoyl-CoA. Decanoyl-CoA + FAD <=> trans-Dec-2-enoyl-CoA + FADH2 (R04754, EC 1.3.8.7, 1.3.8.8). Catalysed by acyl-CoA dehydrogenase: H9L41_23010; long-chain-acyl-CoA dehydrogenase: H9L41_19065.
(14) trans-Dec-2-enoyl-CoA <=> (S)-Hydroxydecanoyl-CoA. (S)-Hydroxydecanoyl-CoA <=> trans-Dec-2-enoyl-CoA + H2O (R04744, EC 4.2.1.17). Catalysed by 3-hydroxyacyl-CoA dehydrogenase / enoyl-CoA hydratase / 3-hydroxybutyryl-CoA epimerase: H9L41_19050.
(15) (S)-Hydroxydecanoyl-CoA <=> 3-Oxodecanoyl-CoA. Reaction R04743. No gene is listed for this step.
(16) 3-Oxodecanoyl-CoA <=> Octanoyl-CoA + Acetyl-CoA. Octanoyl-CoA + Acetyl-CoA <=> CoA + 3-Oxodecanoyl-CoA (R03778, EC 2.3.1.16). Catalysed by acetyl-CoA acyltransferase: H9L41_16355.
(17) Octanoyl-CoA => trans-Oct-2-enoyl-CoA. Octanoyl-CoA + FAD <=> trans-Oct-2-enoyl-CoA + FADH2 (R03777, EC 1.3.8.7, 1.3.8.8). Catalysed by acyl-CoA dehydrogenase: H9L41_23010; long-chain-acyl-CoA dehydrogenase: H9L41_19065.
(18) trans-Oct-2-enoyl-CoA <=> (S)-3-Hydroxyoctanoyl-CoA. (S)-3-Hydroxyoctanoyl-CoA <=> trans-Oct-2-enoyl-CoA + H2O (R04746, EC 4.2.1.17). Catalysed by 3-hydroxyacyl-CoA dehydrogenase / enoyl-CoA hydratase / 3-hydroxybutyryl-CoA epimerase: H9L41_19050.
(19) (S)-3-Hydroxyoctanoyl-CoA <=> 3-Oxooctanoyl-CoA. (S)-3-Hydroxyoctanoyl-CoA + NAD+ <=> 3-Oxooctanoyl-CoA + NADH + H+ (R04745, EC 1.1.1.35). Catalysed by 3-hydroxyacyl-CoA dehydrogenase / enoyl-CoA hydratase / 3-hydroxybutyryl-CoA epimerase: H9L41_19050.
(20) 3-Oxooctanoyl-CoA <=> Hexanoyl-CoA + Acetyl-CoA. Hexanoyl-CoA + Acetyl-CoA <=> CoA + 3-Oxooctanoyl-CoA (R04747, EC 2.3.1.16). Catalysed by acetyl-CoA acyltransferase: H9L41_16355.
(21) Hexanoyl-CoA => trans-Hex-2-enoyl-CoA. Hexanoyl-CoA + FAD <=> trans-Hex-2-enoyl-CoA + FADH2 (R04751, EC 1.3.8.1, 1.3.8.7, 1.3.8.8). Catalysed by butyryl-CoA dehydrogenase: H9L41_19220; acyl-CoA dehydrogenase: H9L41_23010; long-chain-acyl-CoA dehydrogenase: H9L41_19065.
(22) trans-Hex-2-enoyl-CoA <=> (S)-Hydroxyhexanoyl-CoA. (S)-Hydroxyhexanoyl-CoA <=> trans-Hex-2-enoyl-CoA + H2O (R04749, EC 4.2.1.17). Catalysed by 3-hydroxyacyl-CoA dehydrogenase / enoyl-CoA hydratase / 3-hydroxybutyryl-CoA epimerase: H9L41_19050.
(23) (S)-Hydroxyhexanoyl-CoA <=> 3-Oxohexanoyl-CoA. (S)-Hydroxyhexanoyl-CoA + NAD+ <=> 3-Oxohexanoyl-CoA + NADH + H+ (R04748, EC 1.1.1.35). Catalysed by 3-hydroxyacyl-CoA dehydrogenase / enoyl-CoA hydratase / 3-hydroxybutyryl-CoA epimerase: H9L41_19050.
(24) 3-Oxohexanoyl-CoA <=> Butanoyl-CoA + Acetyl-CoA. Acetyl-CoA + Butanoyl-CoA <=> CoA + 3-Oxohexanoyl-CoA (R01177, EC 2.3.1.16, 2.3.1.9). Catalysed by acetyl-CoA C-acetyltransferase: H9L41_15070, H9L41_19055, H9L41_19205, H9L41_24065; acetyl-CoA acyltransferase: H9L41_16355.
(25) Butanoyl-CoA => Crotonoyl-CoA. Butanoyl-CoA + FAD <=> FADH2 + Crotonoyl-CoA (R01175, EC 1.3.8.1, 1.3.8.7). Catalysed by butyryl-CoA dehydrogenase: H9L41_19220; acyl-CoA dehydrogenase: H9L41_23010.
(26) Crotonoyl-CoA <=> (S)-3-Hydroxybutanoyl-CoA. (S)-3-Hydroxybutanoyl-CoA <=> Crotonoyl-CoA + H2O (R03026, EC 4.2.1.17). Catalysed by 3-hydroxyacyl-CoA dehydrogenase / enoyl-CoA hydratase / 3-hydroxybutyryl-CoA epimerase: H9L41_19050.
(27) (S)-3-Hydroxybutanoyl-CoA <=> Acetoacetyl-CoA. (S)-3-Hydroxybutanoyl-CoA + NAD+ <=> Acetoacetyl-CoA + NADH + H+ (R01975, EC 1.1.1.35). Catalysed by 3-hydroxyacyl-CoA dehydrogenase / enoyl-CoA hydratase / 3-hydroxybutyryl-CoA epimerase: H9L41_19050.
(28) Acetoacetyl-CoA <=> Acetyl-CoA. 2 Acetyl-CoA <=> CoA + Acetoacetyl-CoA (R00238, EC 2.3.1.16, 2.3.1.9). Catalysed by acetyl-CoA C-acetyltransferase: H9L41_15070, H9L41_19055, H9L41_19205, H9L41_24065; acetyl-CoA acyltransferase: H9L41_16355.

Further reactions
  (S)-3-Hydroxybutanoyl-CoA <=> (R)-3-Hydroxybutanoyl-CoA (R03276, EC 5.1.2.3). Catalysed by 3-hydroxyacyl-CoA dehydrogenase / enoyl-CoA hydratase / 3-hydroxybutyryl-CoA epimerase: H9L41_19050.
  Glutaryl-CoA => Crotonoyl-CoA. Glutaryl-CoA + FAD <=> FADH2 + Crotonoyl-CoA + CO2 (R02487, EC 1.3.8.6). Catalysed by glutaryl-CoA dehydrogenase: H9L41_18955.
  Primary alcohol <=> Aldehyde. Primary alcohol + NAD+ <=> Aldehyde + NADH + H+ (R00623, EC 1.1.1.1). Catalysed by S-(hydroxymethyl)glutathione dehydrogenase / alcohol dehydrogenase: H9L41_06790; alcohol dehydrogenase, propanol-preferring: adhP (H9L41_21070).
  Oxidized rubredoxin => Reduced rubredoxin. 2 Reduced rubredoxin + NAD+ + H+ <=> 2 Oxidized rubredoxin + NADH (R02000, EC 1.18.1.1). Catalysed by rubredoxin---NAD+ reductase: H9L41_13160.

Modules complete in this genome
  beta-Oxidation (M00087)
